UDP-alpha-D-glucuronate biosynthesis in Terrapene triunguis

Class: Nucleotide-sugar biosynthesis. Proteins placed by automatic annotation (unreviewed entries).

Sub-pathway: UDP-alpha-D-glucuronate from UDP-alpha-D-glucose
Step 1 of 1: UDP-glucose 6-dehydrogenase (EC 1.1.1.22). Genes: UGDH (A0A674HV06)
  UDP-alpha-D-glucose + 2 NAD(+) + H2O = UDP-alpha-D-glucuronate + 2 NADH + 3 H(+) [RHEA:23596]
